Organism: Sequoiadendron giganteum
Source: MapMan bin assignment (PLAZA 5.0)

PLP-dependent serine racemase (1):
SEGI_39536

PLP-independent racemase (2):
SEGI_05238, SEGI_34507

MapMan bin: Amino acid metabolism > amino acid racemization
Identifier: 4.3
Parent bin: Amino acid metabolism
Child terms with annotated genes: Amino acid metabolism > amino acid racemization > PLP-dependent serine racemase (1); Amino acid metabolism > amino acid racemization > PLP-independent amino acid racemase (2)
